Heme O biosynthesis in Paraburkholderia caffeinitolerans

Class: Porphyrin-containing compound metabolism. Proteins placed by automatic annotation (unreviewed entries).

Sub-pathway: heme O from protoheme
Step 1 of 1: heme o synthase (EC 2.5.1.141). Genes: ctaB (LMG28688_01878, A0A6J5FP40)
  heme b + (2E,6E)-farnesyl diphosphate + H2O = Fe(II)-heme o + diphosphate [RHEA:28070]
